Ether lipid biosynthesis in Amblyomma triste

Class: Glycerolipid metabolism. Proteins placed by automatic annotation (unreviewed entries).

Member: alkylglycerone-phosphate synthase (EC 2.5.1.26). Genes: A0A023GLA9
  a long chain fatty alcohol + a 1-acylglycerone 3-phosphate = a 1-O-alkylglycerone 3-phosphate + a long-chain fatty acid + H(+) [RHEA:36171]
